A KEGG organism pathway
Organism: Rubrobacter radiotolerans (Prokaryotes > Bacteria > Actinomycetota > Rubrobacter)
Projected from a reference pathway through KEGG orthologs, so not all of it need apply to this organism.

## Reaction sequence 1
(1) Palmitoyl-CoA => trans-Hexadec-2-enoyl-CoA. Palmitoyl-CoA + FAD <=> trans-Hexadec-2-enoyl-CoA + FADH2 (R01279, EC 1.3.8.7). Catalysed by acyl-CoA dehydrogenase: RradSPS_0557, RradSPS_2104.
(2) trans-Hexadec-2-enoyl-CoA <=> (S)-3-Hydroxyhexadecanoyl-CoA. (S)-3-Hydroxyhexadecanoyl-CoA <=> trans-Hexadec-2-enoyl-CoA + H2O (R04738, EC 4.2.1.17). Catalysed by enoyl-CoA hydratase: RradSPS_2106.
(3) (S)-3-Hydroxyhexadecanoyl-CoA <=> 3-Oxopalmitoyl-CoA. (S)-3-Hydroxyhexadecanoyl-CoA + NAD+ <=> 3-Oxopalmitoyl-CoA + NADH + H+ (R04737, EC 1.1.1.35). Catalysed by 3-hydroxyacyl-CoA dehydrogenase: RradSPS_1839.
(4) 3-Oxopalmitoyl-CoA <=> Tetradecanoyl-CoA + Acetyl-CoA. Tetradecanoyl-CoA + Acetyl-CoA <=> CoA + 3-Oxopalmitoyl-CoA (R03991, EC 2.3.1.16). Catalysed by acetyl-CoA acyltransferase: RradSPS_1838, RradSPS_2105.
(5) Tetradecanoyl-CoA => trans-Tetradec-2-enoyl-CoA. Tetradecanoyl-CoA + FAD <=> trans-Tetradec-2-enoyl-CoA + FADH2 (R03990, EC 1.3.8.7). Catalysed by acyl-CoA dehydrogenase: RradSPS_0557, RradSPS_2104.
(6) trans-Tetradec-2-enoyl-CoA <=> (S)-3-Hydroxytetradecanoyl-CoA. (S)-3-Hydroxytetradecanoyl-CoA <=> trans-Tetradec-2-enoyl-CoA + H2O (R04740, EC 4.2.1.17). Catalysed by enoyl-CoA hydratase: RradSPS_2106.
(7) (S)-3-Hydroxytetradecanoyl-CoA <=> 3-Oxotetradecanoyl-CoA. (S)-3-Hydroxytetradecanoyl-CoA + NAD+ <=> 3-Oxotetradecanoyl-CoA + NADH (R04739, EC 1.1.1.35). Catalysed by 3-hydroxyacyl-CoA dehydrogenase: RradSPS_1839.
(8) 3-Oxotetradecanoyl-CoA <=> Lauroyl-CoA + Acetyl-CoA. Lauroyl-CoA + Acetyl-CoA <=> CoA + 3-Oxotetradecanoyl-CoA (R03858, EC 2.3.1.16). Catalysed by acetyl-CoA acyltransferase: RradSPS_1838, RradSPS_2105.
(9) Lauroyl-CoA => 2-trans-Dodecenoyl-CoA. Lauroyl-CoA + FAD <=> 2-trans-Dodecenoyl-CoA + FADH2 (R03857, EC 1.3.8.7). Catalysed by acyl-CoA dehydrogenase: RradSPS_0557, RradSPS_2104.
(10) 2-trans-Dodecenoyl-CoA <=> (S)-3-Hydroxydodecanoyl-CoA. (S)-3-Hydroxydodecanoyl-CoA <=> 2-trans-Dodecenoyl-CoA + H2O (R04170, EC 4.2.1.17). Catalysed by enoyl-CoA hydratase: RradSPS_2106.
(11) (S)-3-Hydroxydodecanoyl-CoA <=> 3-Oxododecanoyl-CoA. (S)-3-Hydroxydodecanoyl-CoA + NAD+ <=> 3-Oxododecanoyl-CoA + NADH + H+ (R04741, EC 1.1.1.35). Catalysed by 3-hydroxyacyl-CoA dehydrogenase: RradSPS_1839.
(12) 3-Oxododecanoyl-CoA <=> Decanoyl-CoA + Acetyl-CoA. Decanoyl-CoA + Acetyl-CoA <=> CoA + 3-Oxododecanoyl-CoA (R04742, EC 2.3.1.16). Catalysed by acetyl-CoA acyltransferase: RradSPS_1838, RradSPS_2105.
(13) Decanoyl-CoA => trans-Dec-2-enoyl-CoA. Decanoyl-CoA + FAD <=> trans-Dec-2-enoyl-CoA + FADH2 (R04754, EC 1.3.8.7). Catalysed by acyl-CoA dehydrogenase: RradSPS_0557, RradSPS_2104.
(14) trans-Dec-2-enoyl-CoA <=> (S)-Hydroxydecanoyl-CoA. (S)-Hydroxydecanoyl-CoA <=> trans-Dec-2-enoyl-CoA + H2O (R04744, EC 4.2.1.17). Catalysed by enoyl-CoA hydratase: RradSPS_2106.
(15) (S)-Hydroxydecanoyl-CoA <=> 3-Oxodecanoyl-CoA. (S)-Hydroxydecanoyl-CoA + NAD+ <=> 3-Oxodecanoyl-CoA + NADH + H+ (R04743, EC 1.1.1.35). Catalysed by 3-hydroxyacyl-CoA dehydrogenase: RradSPS_1839.
(16) 3-Oxodecanoyl-CoA <=> Octanoyl-CoA + Acetyl-CoA. Octanoyl-CoA + Acetyl-CoA <=> CoA + 3-Oxodecanoyl-CoA (R03778, EC 2.3.1.16). Catalysed by acetyl-CoA acyltransferase: RradSPS_1838, RradSPS_2105.
(17) Octanoyl-CoA => trans-Oct-2-enoyl-CoA. Octanoyl-CoA + FAD <=> trans-Oct-2-enoyl-CoA + FADH2 (R03777, EC 1.3.8.7). Catalysed by acyl-CoA dehydrogenase: RradSPS_0557, RradSPS_2104.
(18) trans-Oct-2-enoyl-CoA <=> (S)-3-Hydroxyoctanoyl-CoA. (S)-3-Hydroxyoctanoyl-CoA <=> trans-Oct-2-enoyl-CoA + H2O (R04746, EC 4.2.1.17). Catalysed by enoyl-CoA hydratase: RradSPS_2106.
(19) (S)-3-Hydroxyoctanoyl-CoA <=> 3-Oxooctanoyl-CoA. (S)-3-Hydroxyoctanoyl-CoA + NAD+ <=> 3-Oxooctanoyl-CoA + NADH + H+ (R04745, EC 1.1.1.35). Catalysed by 3-hydroxyacyl-CoA dehydrogenase: RradSPS_1839.
(20) 3-Oxooctanoyl-CoA <=> Hexanoyl-CoA + Acetyl-CoA. Hexanoyl-CoA + Acetyl-CoA <=> CoA + 3-Oxooctanoyl-CoA (R04747, EC 2.3.1.16). Catalysed by acetyl-CoA acyltransferase: RradSPS_1838, RradSPS_2105.
(21) Hexanoyl-CoA => trans-Hex-2-enoyl-CoA. Hexanoyl-CoA + FAD <=> trans-Hex-2-enoyl-CoA + FADH2 (R04751, EC 1.3.8.7). Catalysed by acyl-CoA dehydrogenase: RradSPS_0557, RradSPS_2104.
(22) trans-Hex-2-enoyl-CoA <=> (S)-Hydroxyhexanoyl-CoA. (S)-Hydroxyhexanoyl-CoA <=> trans-Hex-2-enoyl-CoA + H2O (R04749, EC 4.2.1.17). Catalysed by enoyl-CoA hydratase: RradSPS_2106.
(23) (S)-Hydroxyhexanoyl-CoA <=> 3-Oxohexanoyl-CoA. (S)-Hydroxyhexanoyl-CoA + NAD+ <=> 3-Oxohexanoyl-CoA + NADH + H+ (R04748, EC 1.1.1.35). Catalysed by 3-hydroxyacyl-CoA dehydrogenase: RradSPS_1839.
(24) 3-Oxohexanoyl-CoA <=> Butanoyl-CoA + Acetyl-CoA. Acetyl-CoA + Butanoyl-CoA <=> CoA + 3-Oxohexanoyl-CoA (R01177, EC 2.3.1.16, 2.3.1.9). Catalysed by acetyl-CoA C-acetyltransferase: RradSPS_0424, RradSPS_0604; acetyl-CoA acyltransferase: RradSPS_1838, RradSPS_2105.
(25) Butanoyl-CoA => Crotonoyl-CoA. Butanoyl-CoA + FAD <=> FADH2 + Crotonoyl-CoA (R01175, EC 1.3.8.7). Catalysed by acyl-CoA dehydrogenase: RradSPS_0557, RradSPS_2104.
(26) Crotonoyl-CoA <=> (S)-3-Hydroxybutanoyl-CoA. (S)-3-Hydroxybutanoyl-CoA <=> Crotonoyl-CoA + H2O (R03026, EC 4.2.1.17). Catalysed by enoyl-CoA hydratase: RradSPS_2106.
(27) (S)-3-Hydroxybutanoyl-CoA <=> Acetoacetyl-CoA. (S)-3-Hydroxybutanoyl-CoA + NAD+ <=> Acetoacetyl-CoA + NADH + H+ (R01975, EC 1.1.1.35). Catalysed by 3-hydroxyacyl-CoA dehydrogenase: RradSPS_1839.
(28) Acetoacetyl-CoA <=> Acetyl-CoA. 2 Acetyl-CoA <=> CoA + Acetoacetyl-CoA (R00238, EC 2.3.1.16, 2.3.1.9). Catalysed by acetyl-CoA C-acetyltransferase: RradSPS_0424, RradSPS_0604; acetyl-CoA acyltransferase: RradSPS_1838, RradSPS_2105.

## Further reactions
Hexadecanoic acid <=> Palmitoyl-CoA. ATP + Hexadecanoic acid + CoA <=> AMP + Palmitoyl-CoA + Diphosphate (R01280, EC 6.2.1.3). Catalysed by long-chain-fatty-acid---CoA ligase: RradSPS_0640, RradSPS_1842, RradSPS_2083, RradSPS_2806.
Glutaryl-CoA => Crotonoyl-CoA. Glutaryl-CoA + FAD <=> FADH2 + Crotonoyl-CoA + CO2 (R02487, EC 1.3.8.6). Catalysed by glutaryl-CoA dehydrogenase: RradSPS_1659, RradSPS_1843, RradSPS_2089.
Primary alcohol <=> Aldehyde. Primary alcohol + NAD+ <=> Aldehyde + NADH + H+ (R00623, EC 1.1.1.1). Catalysed by S-(hydroxymethyl)glutathione dehydrogenase / alcohol dehydrogenase: RradSPS_1982; alcohol dehydrogenase, propanol-preferring: RradSPS_2495, RradSPS_3060.

The pathway described above: Fatty acid degradation - Rubrobacter radiotolerans
KEGG pathway rrd00071
Class: Metabolism > Lipid metabolism

## Modules complete in this genome
beta-Oxidation, acyl-CoA synthesis (M00086)
beta-Oxidation (M00087)
